L-proline degradation into L-glutamate in Paraglaciecola arctica BSs20135

Class: Amino-acid degradation. Proteins placed by automatic annotation (unreviewed entries).

Sub-pathway: L-glutamate from L-proline
Step 2 of 2: L-glutamate gamma-semialdehyde dehydrogenase (EC 1.2.1.88); proline dehydrogenase (EC 1.5.5.2). Genes: putA (GARC_2001, K6YQQ5)
  L-glutamate 5-semialdehyde + NAD(+) + H2O = L-glutamate + NADH + 2 H(+) [RHEA:30235]
  L-proline + a quinone = (S)-1-pyrroline-5-carboxylate + a quinol + H(+) [RHEA:23784]
